Fatty acid elongation - Stenella coeruleoalba (striped dolphin)
KEGG pathway scoo00062
Organism: Stenella coeruleoalba (striped dolphin)
The steps and any description are KEGG's general ones. This genome's genes are matched to them by orthology.
Only part of this genome's gene assignments is listed here.
Class: Metabolism > Lipid metabolism

## Fatty acid elongation in mitochondria (module M00085, complete in this genome)
(1) Acyl-CoA + Acetyl-CoA => 3-Oxoacyl-CoA. Acyl-CoA + Acetyl-CoA <=> CoA + 3-Oxoacyl-CoA (R00391, EC 2.3.1.16). Catalysed by acetyl-CoA acyltransferase 2: ACAA2 (307196804).
(2) 3-Oxoacyl-CoA <=> (3S)-3-Hydroxyacyl-CoA. (3S)-3-Hydroxyacyl-CoA + NAD+ <=> 3-Oxoacyl-CoA + NADH + H+ (R01778, EC 1.1.1.211). Catalysed by enoyl-CoA hydratase / long-chain 3-hydroxyacyl-CoA dehydrogenase: HADHA (307195789).
(3) (3S)-3-Hydroxyacyl-CoA <=> trans-2,3-Dehydroacyl-CoA. (3S)-3-Hydroxyacyl-CoA <=> trans-2,3-Dehydroacyl-CoA + H2O (R02685, EC 4.2.1.17). Catalysed by enoyl-CoA hydratase: ECHS1 (307174967); enoyl-CoA hydratase / long-chain 3-hydroxyacyl-CoA dehydrogenase: HADHA.
(4) trans-2,3-Dehydroacyl-CoA => Acyl-CoA. Acyl-CoA + NADP+ <=> trans-2,3-Dehydroacyl-CoA + NADPH + H+ (R07162, EC 1.3.1.38). Catalysed by mitochondrial enoyl-[acyl-carrier protein] reductase / trans-2-enoyl-CoA reductase: MECR (307175768).
(5) From the substrate of step 1: Butanoyl-CoA + Acetyl-CoA => 3-Oxohexanoyl-CoA. Acetyl-CoA + Butanoyl-CoA <=> CoA + 3-Oxohexanoyl-CoA (R01177, EC 2.3.1.16). Catalysed by acetyl-CoA acyltransferase 2: ACAA2.
(6) 3-Oxohexanoyl-CoA <=> (S)-Hydroxyhexanoyl-CoA. (S)-Hydroxyhexanoyl-CoA + NAD+ <=> 3-Oxohexanoyl-CoA + NADH + H+ (R04748, EC 1.1.1.211). Catalysed by enoyl-CoA hydratase / long-chain 3-hydroxyacyl-CoA dehydrogenase: HADHA.
(7) (S)-Hydroxyhexanoyl-CoA <=> trans-Hex-2-enoyl-CoA. (S)-Hydroxyhexanoyl-CoA <=> trans-Hex-2-enoyl-CoA + H2O (R04749, EC 4.2.1.17). Catalysed by enoyl-CoA hydratase: ECHS1; enoyl-CoA hydratase / long-chain 3-hydroxyacyl-CoA dehydrogenase: HADHA.
(8) trans-Hex-2-enoyl-CoA => Hexanoyl-CoA. trans-Hex-2-enoyl-CoA + NADPH + H+ <=> Hexanoyl-CoA + NADP+ (R06985, EC 1.3.1.38). Catalysed by mitochondrial enoyl-[acyl-carrier protein] reductase / trans-2-enoyl-CoA reductase: MECR.
(9) Hexanoyl-CoA + Acetyl-CoA => 3-Oxooctanoyl-CoA. Hexanoyl-CoA + Acetyl-CoA <=> CoA + 3-Oxooctanoyl-CoA (R04747, EC 2.3.1.16). Catalysed by acetyl-CoA acyltransferase 2: ACAA2.
(10) 3-Oxooctanoyl-CoA <=> (S)-3-Hydroxyoctanoyl-CoA. (S)-3-Hydroxyoctanoyl-CoA + NAD+ <=> 3-Oxooctanoyl-CoA + NADH + H+ (R04745, EC 1.1.1.211). Catalysed by enoyl-CoA hydratase / long-chain 3-hydroxyacyl-CoA dehydrogenase: HADHA.
(11) (S)-3-Hydroxyoctanoyl-CoA <=> trans-Oct-2-enoyl-CoA. (S)-3-Hydroxyoctanoyl-CoA <=> trans-Oct-2-enoyl-CoA + H2O (R04746, EC 4.2.1.17). Catalysed by enoyl-CoA hydratase: ECHS1; enoyl-CoA hydratase / long-chain 3-hydroxyacyl-CoA dehydrogenase: HADHA.
(12) trans-Oct-2-enoyl-CoA => Octanoyl-CoA. Octanoyl-CoA + NADP+ <=> trans-Oct-2-enoyl-CoA + NADPH + H+ (R03776, EC 1.3.1.38). Catalysed by mitochondrial enoyl-[acyl-carrier protein] reductase / trans-2-enoyl-CoA reductase: MECR.
(13) Octanoyl-CoA + Acetyl-CoA => 3-Oxodecanoyl-CoA. Octanoyl-CoA + Acetyl-CoA <=> CoA + 3-Oxodecanoyl-CoA (R03778, EC 2.3.1.16). Catalysed by acetyl-CoA acyltransferase 2: ACAA2.
(14) 3-Oxodecanoyl-CoA <=> (S)-Hydroxydecanoyl-CoA. (S)-Hydroxydecanoyl-CoA + NAD+ <=> 3-Oxodecanoyl-CoA + NADH + H+ (R04743, EC 1.1.1.211). Catalysed by enoyl-CoA hydratase / long-chain 3-hydroxyacyl-CoA dehydrogenase: HADHA.
(15) (S)-Hydroxydecanoyl-CoA <=> trans-Dec-2-enoyl-CoA. (S)-Hydroxydecanoyl-CoA <=> trans-Dec-2-enoyl-CoA + H2O (R04744, EC 4.2.1.17). Catalysed by enoyl-CoA hydratase: ECHS1; enoyl-CoA hydratase / long-chain 3-hydroxyacyl-CoA dehydrogenase: HADHA.
(16) trans-Dec-2-enoyl-CoA => Decanoyl-CoA. Decanoyl-CoA + NADP+ <=> trans-Dec-2-enoyl-CoA + NADPH + H+ (R04753, EC 1.3.1.38). Catalysed by mitochondrial enoyl-[acyl-carrier protein] reductase / trans-2-enoyl-CoA reductase: MECR.
(17) Decanoyl-CoA + Acetyl-CoA => 3-Oxododecanoyl-CoA. Decanoyl-CoA + Acetyl-CoA <=> CoA + 3-Oxododecanoyl-CoA (R04742, EC 2.3.1.16). Catalysed by acetyl-CoA acyltransferase 2: ACAA2.
(18) 3-Oxododecanoyl-CoA <=> (S)-3-Hydroxydodecanoyl-CoA. (S)-3-Hydroxydodecanoyl-CoA + NAD+ <=> 3-Oxododecanoyl-CoA + NADH + H+ (R04741, EC 1.1.1.211). Catalysed by enoyl-CoA hydratase / long-chain 3-hydroxyacyl-CoA dehydrogenase: HADHA.
(19) (S)-3-Hydroxydodecanoyl-CoA <=> 2-trans-Dodecenoyl-CoA. (S)-3-Hydroxydodecanoyl-CoA <=> 2-trans-Dodecenoyl-CoA + H2O (R04170, EC 4.2.1.17). Catalysed by enoyl-CoA hydratase: ECHS1; enoyl-CoA hydratase / long-chain 3-hydroxyacyl-CoA dehydrogenase: HADHA.
(20) 2-trans-Dodecenoyl-CoA => Lauroyl-CoA. Lauroyl-CoA + NADP+ <=> 2-trans-Dodecenoyl-CoA + NADPH + H+ (R03856, EC 1.3.1.38). Catalysed by mitochondrial enoyl-[acyl-carrier protein] reductase / trans-2-enoyl-CoA reductase: MECR.
(21) Lauroyl-CoA + Acetyl-CoA => 3-Oxotetradecanoyl-CoA. Lauroyl-CoA + Acetyl-CoA <=> CoA + 3-Oxotetradecanoyl-CoA (R03858, EC 2.3.1.16). Catalysed by acetyl-CoA acyltransferase 2: ACAA2.
(22) 3-Oxotetradecanoyl-CoA <=> (S)-3-Hydroxytetradecanoyl-CoA. (S)-3-Hydroxytetradecanoyl-CoA + NAD+ <=> 3-Oxotetradecanoyl-CoA + NADH (R04739, EC 1.1.1.211). Catalysed by enoyl-CoA hydratase / long-chain 3-hydroxyacyl-CoA dehydrogenase: HADHA.
(23) (S)-3-Hydroxytetradecanoyl-CoA <=> trans-Tetradec-2-enoyl-CoA. (S)-3-Hydroxytetradecanoyl-CoA <=> trans-Tetradec-2-enoyl-CoA + H2O (R04740, EC 4.2.1.17). Catalysed by enoyl-CoA hydratase: ECHS1; enoyl-CoA hydratase / long-chain 3-hydroxyacyl-CoA dehydrogenase: HADHA.
(24) trans-Tetradec-2-enoyl-CoA => Tetradecanoyl-CoA. Tetradecanoyl-CoA + NADP+ <=> trans-Tetradec-2-enoyl-CoA + NADPH + H+ (R03989, EC 1.3.1.38). Catalysed by mitochondrial enoyl-[acyl-carrier protein] reductase / trans-2-enoyl-CoA reductase: MECR.
(25) Tetradecanoyl-CoA + Acetyl-CoA => 3-Oxopalmitoyl-CoA. Tetradecanoyl-CoA + Acetyl-CoA <=> CoA + 3-Oxopalmitoyl-CoA (R03991, EC 2.3.1.16). Catalysed by acetyl-CoA acyltransferase 2: ACAA2.
(26) 3-Oxopalmitoyl-CoA <=> (S)-3-Hydroxyhexadecanoyl-CoA. (S)-3-Hydroxyhexadecanoyl-CoA + NAD+ <=> 3-Oxopalmitoyl-CoA + NADH + H+ (R04737, EC 1.1.1.211). Catalysed by enoyl-CoA hydratase / long-chain 3-hydroxyacyl-CoA dehydrogenase: HADHA.
(27) (S)-3-Hydroxyhexadecanoyl-CoA <=> trans-Hexadec-2-enoyl-CoA. (S)-3-Hydroxyhexadecanoyl-CoA <=> trans-Hexadec-2-enoyl-CoA + H2O (R04738, EC 4.2.1.17). Catalysed by enoyl-CoA hydratase: ECHS1; enoyl-CoA hydratase / long-chain 3-hydroxyacyl-CoA dehydrogenase: HADHA.
(28) trans-Hexadec-2-enoyl-CoA => Palmitoyl-CoA. Palmitoyl-CoA + NADP+ <=> trans-Hexadec-2-enoyl-CoA + NADPH + H+ (R01278, EC 1.3.1.38). Catalysed by mitochondrial enoyl-[acyl-carrier protein] reductase / trans-2-enoyl-CoA reductase: MECR.

## Further reactions
* Palmitoyl-CoA => Hexadecanoic acid. Palmitoyl-CoA + H2O <=> CoA + Hexadecanoic acid (R01274, EC 3.1.2.2, 3.1.2.22). Catalysed by palmitoyl-protein thioesterase: PPT1 (307188026), PPT2 (307192149); acyl-coenzyme A thioesterase 7: ACOT7 (307195760).
* Malonyl-CoA + Very-long-chain acyl-CoA => Very-long-chain 3-oxoacyl-CoA. Very-long-chain acyl-CoA + Malonyl-CoA <=> Very-long-chain 3-oxoacyl-CoA + CO2 + CoA (R10825, EC 2.3.1.199). Catalysed by elongation of very long chain fatty acids protein 5: ELOVL5 (307193559); elongation of very long chain fatty acids protein 4: ELOVL4 (307195143).
* Very-long-chain 3-oxoacyl-CoA => Very-long-chain (3R)-3-hydroxyacyl-CoA. Very-long-chain (3R)-3-hydroxyacyl-CoA + NADP+ <=> Very-long-chain 3-oxoacyl-CoA + NADPH + H+ (R10826, EC 1.1.1.330). Catalysed by 17beta-estradiol 17-dehydrogenase / very-long-chain 3-oxoacyl-CoA reductase: HSD17B12 (307191045).
* Very-long-chain trans-2,3-dehydroacyl-CoA => Long-chain acyl-CoA. Very-long-chain acyl-CoA + NADP+ <=> Very-long-chain trans-2,3-dehydroacyl-CoA + NADPH + H+ (R10828, EC 1.3.1.93). Catalysed by very-long-chain enoyl-CoA reductase: TECR (307184420).
* Long-chain acyl-CoA => Long-chain fatty acid. Long-chain acyl-CoA + H2O <=> Long-chain fatty acid + CoA (R09450, EC 3.1.2.2). Catalysed by acyl-coenzyme A thioesterase THEM4: THEM4 (307190206); acyl-coenzyme A thioesterase 7: ACOT7.

## Modules complete in this genome
* Fatty acid elongation in mitochondria (M00085)
